Organism: Colletotrichum salicis. Proteins placed by automatic annotation (unreviewed entries).

Other members. Genes: CSAL01_00581 (A0A135UPV0), CSAL01_10776 (A0A135V090), CSAL01_09402 (A0A135V7G4)

Pathway: oxidative phosphorylation (energy metabolism) in Colletotrichum salicis.
